Organism: Pseudomonas multiresinivorans. Proteins placed by automatic annotation (unreviewed entries).

Sub-pathway: 3-deoxy-D-manno-octulosonate from D-ribulose 5-phosphate
Step 2 of 3: 3-deoxy-8-phosphooctulonate synthase (EC 2.5.1.55). Genes: kdsA (G4G71_24600, A0A7Z3GSA6)
  D-arabinose 5-phosphate + phosphoenolpyruvate + H2O = 3-deoxy-alpha-D-manno-2-octulosonate-8-phosphate + phosphate [RHEA:14053]

Pathway: 3-deoxy-D-manno-octulosonate biosynthesis (carbohydrate biosynthesis) in Pseudomonas multiresinivorans.
